A KEGG organism pathway
Organism: Exiguobacterium sp. U13-1 (Prokaryotes > Bacteria > Bacilli > Exiguobacterium)
Derived from the reference map by orthology, which does not show that the pathway is active here.

## Reactions
* Octadecanoyl-[acyl-carrier protein] => Oleoyl-[acyl-carrier protein]. Octadecanoyl-[acyl-carrier protein] + 2 Reduced ferredoxin + Oxygen + 2 H+ <=> Oleoyl-[acyl-carrier protein] + 2 Oxidized ferredoxin + 2 H2O (R03370, EC 1.14.19.2). Catalysed by acyl-[acyl-carrier protein] desaturase: ESP131_15260.

This pathway is Biosynthesis of unsaturated fatty acids - Exiguobacterium sp. U13-1.
KEGG pathway exu01040
Class: Metabolism > Lipid metabolism
